A KEGG organism pathway
Organism: Lactobacillus taiwanensis (Prokaryotes > Bacteria > Bacilli > Lactobacillus)
Derived from the reference map by orthology, which does not show that the pathway is active here.

## Reactions
trans-3-Chloro-2-propene-1-ol => trans-3-Chloroallyl aldehyde. trans-3-Chloro-2-propene-1-ol + NAD+ <=> trans-3-Chloroallyl aldehyde + NADH + H+ (R05233, EC 1.1.1.1). Catalysed by acetaldehyde dehydrogenase / alcohol dehydrogenase: adhE (H1A07_07575).
cis-3-Chloro-2-propene-1-ol => cis-3-Chloroallyl aldehyde. cis-3-Chloro-2-propene-1-ol + NAD+ <=> cis-3-Chloroallyl aldehyde + NADH + H+ (R05234, EC 1.1.1.1). Catalysed by acetaldehyde dehydrogenase / alcohol dehydrogenase: adhE.

Name of this pathway: Chloroalkane and chloroalkene degradation - Lactobacillus taiwanensis
KEGG pathway lta00625
Class: Metabolism > Xenobiotics biodegradation and metabolism
